IMP biosynthesis via de novo pathway in Pacificibacter marinus

Class: Purine metabolism. Proteins placed by automatic annotation (unreviewed entries).

Sub-pathway: IMP from 5-formamido-1-(5-phospho-D-ribosyl)imidazole-4-carboxamide
Step 1 of 1: IMP cyclohydrolase (EC 3.5.4.10); phosphoribosylaminoimidazolecarboxamide formyltransferase (EC 2.1.2.3). Genes: purH (PAM7971_03217, A0A1Y5TER0)
  IMP + H2O = 5-formamido-1-(5-phospho-D-ribosyl)imidazole-4-carboxamide [RHEA:18445]
  (6R)-10-formyltetrahydrofolate + 5-amino-1-(5-phospho-beta-D-ribosyl)imidazole-4-carboxamide = 5-formamido-1-(5-phospho-D-ribosyl)imidazole-4-carboxamide + (6S)-5,6,7,8-tetrahydrofolate [RHEA:22192]

Sub-pathway: N(1)-(5-phospho-D-ribosyl)glycinamide from 5-phospho-alpha-D-ribose 1-diphosphate
Step 1 of 2: amidophosphoribosyltransferase (EC 2.4.2.14). Genes: purF (PAM7971_02125, A0A1Y5SQB2)
  5-phospho-beta-D-ribosylamine + L-glutamate + diphosphate = 5-phospho-alpha-D-ribose 1-diphosphate + L-glutamine + H2O [RHEA:14905]
Step 2 of 2: phosphoribosylamine--glycine ligase (EC 6.3.4.13). Genes: purD (PAM7971_02222, A0A1Y5SSD3)
  5-phospho-beta-D-ribosylamine + glycine + ATP = N(1)-(5-phospho-beta-D-ribosyl)glycinamide + ADP + phosphate + H(+) [RHEA:17453]

Sub-pathway: N(2)-formyl-N(1)-(5-phospho-D-ribosyl)glycinamide from N(1)-(5-phospho-D-ribosyl)glycinamide (10-formyl THF route)
Step 1 of 1: phosphoribosylglycinamide formyltransferase 1 (EC 2.1.2.2). Genes: purN (PAM7971_02696, A0A1Y5T336)
  N(1)-(5-phospho-beta-D-ribosyl)glycinamide + (6R)-10-formyltetrahydrofolate = N(2)-formyl-N(1)-(5-phospho-beta-D-ribosyl)glycinamide + (6S)-5,6,7,8-tetrahydrofolate + H(+) [RHEA:15053]

Sub-pathway: 5-amino-1-(5-phospho-D-ribosyl)imidazole from N(2)-formyl-N(1)-(5-phospho-D-ribosyl)glycinamide
Step 1 of 2: phosphoribosylformylglycinamidine synthase (EC 6.3.5.3). Genes: purL (PAM7971_00556, A0A1Y5RPR4), purS (PAM7971_00943, A0A1Y5RUE9)
  N(2)-formyl-N(1)-(5-phospho-beta-D-ribosyl)glycinamide + L-glutamine + ATP + H2O = 2-formamido-N(1)-(5-O-phospho-beta-D-ribosyl)acetamidine + L-glutamate + ADP + phosphate + H(+) [RHEA:17129]
Step 1 of 2: phosphoribosylformylglycinamidine synthase (EC 6.3.5.3); glutaminase (EC 3.5.1.2). Genes: purQ (PAM7971_00942, A0A1Y5RWG8)
  N(2)-formyl-N(1)-(5-phospho-beta-D-ribosyl)glycinamide + L-glutamine + ATP + H2O = 2-formamido-N(1)-(5-O-phospho-beta-D-ribosyl)acetamidine + L-glutamate + ADP + phosphate + H(+) [RHEA:17129]
  L-glutamine + H2O = L-glutamate + NH4(+) [RHEA:15889]
Step 2 of 2: phosphoribosylformylglycinamidine cyclo-ligase (EC 6.3.3.1). Genes: purM (PAM7971_02695, A0A1Y5T133)
  2-formamido-N(1)-(5-O-phospho-beta-D-ribosyl)acetamidine + ATP = 5-amino-1-(5-phospho-beta-D-ribosyl)imidazole + ADP + phosphate + H(+) [RHEA:23032]

Sub-pathway: 5-amino-1-(5-phospho-D-ribosyl)imidazole-4-carboxylate from 5-amino-1-(5-phospho-D-ribosyl)imidazole (N5-CAIR route)
Step 1 of 2: 5-(carboxyamino)imidazole ribonucleotide synthase (EC 6.3.4.18). Genes: purK (PAM7971_00119, A0A1Y5R9R6)
  5-amino-1-(5-phospho-beta-D-ribosyl)imidazole + hydrogencarbonate + ATP = 5-carboxyamino-1-(5-phospho-D-ribosyl)imidazole + ADP + phosphate + 2 H(+) [RHEA:19317]
Step 2 of 2: 5-(carboxyamino)imidazole ribonucleotide mutase (EC 5.4.99.18). Genes: purE (PAM7971_00120, A0A1Y5R9T0)
  5-carboxyamino-1-(5-phospho-D-ribosyl)imidazole + H(+) = 5-amino-1-(5-phospho-D-ribosyl)imidazole-4-carboxylate [RHEA:13193]

Sub-pathway: 5-amino-1-(5-phospho-D-ribosyl)imidazole-4-carboxamide from 5-amino-1-(5-phospho-D-ribosyl)imidazole-4-carboxylate
Step 1 of 2: phosphoribosylaminoimidazolesuccinocarboxamide synthase (EC 6.3.2.6). Genes: purC (PAM7971_00944, A0A1Y5RUZ4)
  5-amino-1-(5-phospho-D-ribosyl)imidazole-4-carboxylate + L-aspartate + ATP = (2S)-2-[5-amino-1-(5-phospho-beta-D-ribosyl)imidazole-4-carboxamido]succinate + ADP + phosphate + 2 H(+) [RHEA:22628]
Step 2 of 2: adenylosuccinate lyase (EC 4.3.2.2). Genes: purB (PAM7971_00625, A0A1Y5RLN8)
  (2S)-2-[5-amino-1-(5-phospho-beta-D-ribosyl)imidazole-4-carboxamido]succinate = 5-amino-1-(5-phospho-beta-D-ribosyl)imidazole-4-carboxamide + fumarate [RHEA:23920]
  N(6)-(1,2-dicarboxyethyl)-AMP = fumarate + AMP [RHEA:16853]

Sub-pathway: formate from 10-formyl-5,6,7,8-tetrahydrofolate
Step 1 of 1: formyltetrahydrofolate deformylase (EC 3.5.1.10). Genes: purU (PAM7971_02223, A0A1Y5SQX1)
  (6R)-10-formyltetrahydrofolate + H2O = (6S)-5,6,7,8-tetrahydrofolate + formate + H(+) [RHEA:19833]
